One subsystem of AGORA2 Streptomyces massiliensis AP10, a genome-scale metabolic model of Streptomyces massiliensis AP10, version 2.01: 18 reactions and 5 genes.

1. Hydrolysis of L-alanyl-L-aspartate, EC 3.4.11.23
   L-alanyl-L-aspartate + H2O <=> L-alanine + L-aspartate  (cytosol)
   Genes: (Streptomyces_massiliensis_AP10.RAST.CDS.1687 or Streptomyces_massiliensis_AP10.RAST.CDS.4668 or Streptomyces_massiliensis_AP10.RAST.CDS.5404) or Streptomyces_massiliensis_AP10.RAST.CDS.6474 or Streptomyces_massiliensis_AP10.RAST.CDS.2859

2. Hydrolysis of L-alanyl-L-glutamine, EC 3.4.11.23
   L-alanyl-L-glutamine + H2O <=> L-alanine + L-glutamine  (cytosol)
   Genes: (Streptomyces_massiliensis_AP10.RAST.CDS.4668 or Streptomyces_massiliensis_AP10.RAST.CDS.1687 or Streptomyces_massiliensis_AP10.RAST.CDS.5404) or Streptomyces_massiliensis_AP10.RAST.CDS.6474 or Streptomyces_massiliensis_AP10.RAST.CDS.2859

3. Hydrolysis of L-alanyl-L-glutamate, EC 3.4.11.23
   L-alanyl-L-glutamate + H2O <=> L-alanine + L-glutamate  (cytosol)
   Genes: (Streptomyces_massiliensis_AP10.RAST.CDS.1687 or Streptomyces_massiliensis_AP10.RAST.CDS.4668 or Streptomyces_massiliensis_AP10.RAST.CDS.5404) or Streptomyces_massiliensis_AP10.RAST.CDS.6474 or Streptomyces_massiliensis_AP10.RAST.CDS.2859

4. Hydrolysis of L-alanylglycine, EC 3.4.11.23
   L-alanylglycine + H2O <=> L-alanine + Glycine  (cytosol)
   Genes: (Streptomyces_massiliensis_AP10.RAST.CDS.5404 or Streptomyces_massiliensis_AP10.RAST.CDS.4668 or Streptomyces_massiliensis_AP10.RAST.CDS.1687) or Streptomyces_massiliensis_AP10.RAST.CDS.6474 or Streptomyces_massiliensis_AP10.RAST.CDS.2859

5. Hydrolysis of L-alanyl-L-histidine, EC 3.4.11.23
   L-alanyl-L-histidine + H2O <=> L-alanine + L-histidine  (cytosol)
   Genes: (Streptomyces_massiliensis_AP10.RAST.CDS.1687 or Streptomyces_massiliensis_AP10.RAST.CDS.4668 or Streptomyces_massiliensis_AP10.RAST.CDS.5404) or Streptomyces_massiliensis_AP10.RAST.CDS.6474 or Streptomyces_massiliensis_AP10.RAST.CDS.2859

6. Hydrolysis of L-alanyl-L-leucine, EC 3.4.11.23
   L-alanyl-L-leucine + H2O <=> L-alanine + L-leucine  (cytosol)
   Genes: (Streptomyces_massiliensis_AP10.RAST.CDS.5404 or Streptomyces_massiliensis_AP10.RAST.CDS.4668 or Streptomyces_massiliensis_AP10.RAST.CDS.1687) or Streptomyces_massiliensis_AP10.RAST.CDS.6474 or Streptomyces_massiliensis_AP10.RAST.CDS.2859

7. Hydrolysis of L-alanyl-L-threonine, EC 3.4.11.23
   L-alanyl-L-threonine + H2O <=> L-alanine + L-threonine  (cytosol)
   Genes: (Streptomyces_massiliensis_AP10.RAST.CDS.5404 or Streptomyces_massiliensis_AP10.RAST.CDS.1687 or Streptomyces_massiliensis_AP10.RAST.CDS.4668) or Streptomyces_massiliensis_AP10.RAST.CDS.6474 or Streptomyces_massiliensis_AP10.RAST.CDS.2859

8. Hydrolysis of L-methionyl-L-alanine, EC 3.4.11.23
   H2O + L-methionyl-L-alanine <=> L-alanine + L-methionine  (cytosol)
   Genes: (Streptomyces_massiliensis_AP10.RAST.CDS.1687 or Streptomyces_massiliensis_AP10.RAST.CDS.4668 or Streptomyces_massiliensis_AP10.RAST.CDS.5404) or Streptomyces_massiliensis_AP10.RAST.CDS.6474 or Streptomyces_massiliensis_AP10.RAST.CDS.2859

9. Hydrolysis of Glycyl-L-methionine, EC 3.4.11.23
   Glycyl-L-methionine + H2O <=> Glycine + L-methionine  (cytosol)
   Genes: (Streptomyces_massiliensis_AP10.RAST.CDS.4668 or Streptomyces_massiliensis_AP10.RAST.CDS.1687 or Streptomyces_massiliensis_AP10.RAST.CDS.5404) or Streptomyces_massiliensis_AP10.RAST.CDS.6474 or Streptomyces_massiliensis_AP10.RAST.CDS.2859

10. Hydrolysis of Glycyl-L-asparagine, EC 3.4.11.23
   Glycyl-L-asparagine + H2O <=> L-asparagine + Glycine  (cytosol)
   Genes: (Streptomyces_massiliensis_AP10.RAST.CDS.4668 or Streptomyces_massiliensis_AP10.RAST.CDS.1687 or Streptomyces_massiliensis_AP10.RAST.CDS.5404) or Streptomyces_massiliensis_AP10.RAST.CDS.6474 or Streptomyces_massiliensis_AP10.RAST.CDS.2859

11. Hydrolysis of Glycyl-L-aspartate, EC 3.4.11.23
   Glycyl-L-aspartate + H2O <=> L-aspartate + Glycine  (cytosol)
   Genes: (Streptomyces_massiliensis_AP10.RAST.CDS.4668 or Streptomyces_massiliensis_AP10.RAST.CDS.1687 or Streptomyces_massiliensis_AP10.RAST.CDS.5404) or Streptomyces_massiliensis_AP10.RAST.CDS.6474 or Streptomyces_massiliensis_AP10.RAST.CDS.2859

12. Hydrolysis of Glycyl-L-glutamine, EC 3.4.11.23
   Glycyl-L-glutamine + H2O <=> L-glutamine + Glycine  (cytosol)
   Genes: (Streptomyces_massiliensis_AP10.RAST.CDS.5404 or Streptomyces_massiliensis_AP10.RAST.CDS.1687 or Streptomyces_massiliensis_AP10.RAST.CDS.4668) or Streptomyces_massiliensis_AP10.RAST.CDS.6474 or Streptomyces_massiliensis_AP10.RAST.CDS.2859

13. Hydrolysis of Glycyl-L-glutamate, EC 3.4.11.23
   Glycyl-L-glutamate + H2O <=> L-glutamate + Glycine  (cytosol)
   Genes: (Streptomyces_massiliensis_AP10.RAST.CDS.4668 or Streptomyces_massiliensis_AP10.RAST.CDS.1687 or Streptomyces_massiliensis_AP10.RAST.CDS.5404) or Streptomyces_massiliensis_AP10.RAST.CDS.6474 or Streptomyces_massiliensis_AP10.RAST.CDS.2859

14. Hydrolysis of Glycylleucine, EC 3.4.11.2
   Glycylleucine + H2O <=> Glycine + L-leucine  (cytosol)
   Genes: (Streptomyces_massiliensis_AP10.RAST.CDS.5404 or Streptomyces_massiliensis_AP10.RAST.CDS.1687 or Streptomyces_massiliensis_AP10.RAST.CDS.4668) or Streptomyces_massiliensis_AP10.RAST.CDS.6474 or Streptomyces_massiliensis_AP10.RAST.CDS.2859

15. Hydrolysis of Glycylphenylalanine, EC 3.4.11.2
   Glycylphenylalanine + H2O <=> Glycine + L-phenylalanine  (cytosol)
   Genes: (Streptomyces_massiliensis_AP10.RAST.CDS.5404 or Streptomyces_massiliensis_AP10.RAST.CDS.1687 or Streptomyces_massiliensis_AP10.RAST.CDS.4668) or Streptomyces_massiliensis_AP10.RAST.CDS.6474 or Streptomyces_massiliensis_AP10.RAST.CDS.2859

16. Hydrolysis of Prolylglycine, EC 3.4.13.18
   Glycylproline + H2O <=> Glycine + L-proline  (cytosol)
   Genes: (Streptomyces_massiliensis_AP10.RAST.CDS.5404 or Streptomyces_massiliensis_AP10.RAST.CDS.4668 or Streptomyces_massiliensis_AP10.RAST.CDS.1687) or Streptomyces_massiliensis_AP10.RAST.CDS.6474 or Streptomyces_massiliensis_AP10.RAST.CDS.2859

17. Hydrolysis of Glycyl-L-tyrosine, EC 3.4.11.23
   Glycyl-L-tyrosine + H2O <=> Glycine + L-tyrosine  (cytosol)
   Genes: (Streptomyces_massiliensis_AP10.RAST.CDS.4668 or Streptomyces_massiliensis_AP10.RAST.CDS.1687 or Streptomyces_massiliensis_AP10.RAST.CDS.5404) or Streptomyces_massiliensis_AP10.RAST.CDS.6474 or Streptomyces_massiliensis_AP10.RAST.CDS.2859

18. Gly-Cys aminopeptidase
   Gly-Cys + H2O => L-cysteine + Glycine  (cytosol)
   Genes: (Streptomyces_massiliensis_AP10.RAST.CDS.1687 or Streptomyces_massiliensis_AP10.RAST.CDS.4668 or Streptomyces_massiliensis_AP10.RAST.CDS.5404) or Streptomyces_massiliensis_AP10.RAST.CDS.6474 or Streptomyces_massiliensis_AP10.RAST.CDS.2859

Subsystem: Peptide metabolism